MapMan bin: Cell cycle organisation > mitosis and meiosis > meiotic recombination > meiotic double strand break initiation > accessory protein (PRD2/MEI4)
Species: Oryza alta
Database: MapMan bin assignment (PLAZA 5.0)
Identifier: 13.3.5.2.3
Parent bin: Cell cycle organisation > mitosis and meiosis > meiotic recombination > meiotic double strand break initiation

Genes assigned to this bin (2):
- GWHGAZTO096306
- GWHGAZTO049730
